Sphingolipid metabolism - Eucyclogobius newberryi (tidewater goby)
KEGG pathway eny00600
Organism: Eucyclogobius newberryi (tidewater goby) (Eukaryotes > Animals > Fishes > other Teleostei)
Derived from the reference map by orthology, which does not show that the pathway is active here.
Class: Metabolism > Lipid metabolism

Sphingosine biosynthesis (module M00099, complete in this genome):
1. Palmitoyl-CoA => 3-Dehydrosphinganine. Palmitoyl-CoA + L-Serine <=> 3-Dehydrosphinganine + CoA + CO2 (R01281, EC 2.3.1.50). Catalysed by serine palmitoyltransferase: sptlc3 (140351362), sptlc2b (140359698), sptlc1 (140367631), 140370414.
2. 3-Dehydrosphinganine => Sphinganine. Sphinganine + NADP+ <=> 3-Dehydrosphinganine + NADPH + H+ (R02978, EC 1.1.1.102). Catalysed by 3-dehydrosphinganine reductase: kdsr (140356526).
3. Sphinganine => Dihydroceramide. Acyl-CoA + Sphinganine <=> CoA + Dihydroceramide (R06517, EC 2.3.1.291, 2.3.1.297, 2.3.1.298, 2.3.1.299). Catalysed by sphingoid base N-stearoyltransferase: cers1 (140354128); sphingoid base N-palmitoyltransferase: cers6 (140359406), 140363259, cers5 (140365398); very-long-chain ceramide synthase / ultra-long-chain ceramide synthase: cers3a (140380951).
4. Dihydroceramide => N-Acylsphingosine. Dihydroceramide + 2 Ferrocytochrome b5 + Oxygen + 2 H+ <=> N-Acylsphingosine + 2 Ferricytochrome b5 + 2 H2O (R06519, EC 1.14.19.17). Catalysed by sphingolipid 4-desaturase/C4-monooxygenase: degs1 (140350799), 140362602, degs2 (140370912).
5. N-Acylsphingosine => Sphingosine. N-Acylsphingosine + H2O <=> Fatty acid + Sphingosine (R01494, EC 3.5.1.23). Catalysed by alkaline ceramidase: acer1 (140353980), acer2 (140377749); acid ceramidase: asah1b (140377228); neutral ceramidase: asah2 (140348426).

Lactosylceramide biosynthesis (module M00066, complete in this genome):
1. N-Acylsphingosine => Glucosylceramide. UDP-glucose + N-Acylsphingosine <=> UDP + Glucosylceramide (R01497, EC 2.4.1.80). Catalysed by ceramide glucosyltransferase: ugcg (140367064).
2. Glucosylceramide => Lactosylceramide. Glucosylceramide + UDP-alpha-D-galactose <=> Lactosylceramide + UDP (R03354, EC 2.4.1.274). Catalysed by beta-1,4-galactosyltransferase 6: b4galt6 (140353607); beta-1,4-galactosyltransferase 5: b4galt5 (140363292).

Sulfoglycolipids biosynthesis, ceramide/1-alkyl-2-acylglycerol => sulfatide/seminolipid (module M00067, complete in this genome):
1. N-Acylsphingosine => Galactosylceramide. UDP-alpha-D-galactose + N-Acylsphingosine <=> UDP + Galactosylceramide (R01500, EC 2.4.1.47). Catalysed by ceramide galactosyltransferase: ugt8 (140377530).
2. Galactosylceramide => Sulfatide. 3'-Phosphoadenylyl sulfate + Galactosylceramide <=> Adenosine 3',5'-bisphosphate + Sulfatide (R04017, EC 2.8.2.11). Catalysed by galactosylceramide sulfotransferase: gal3st1a (140347260), 140358817, gal3st1b (140368437).
3. New starting compound: 1-Alkyl-2-acylglycerol => Galactosyl-1-alkyl-2-acylglycerol. 1-Alkyl-2-acylglycerol + UDP-alpha-D-galactose <=> Galactosyl-1-alkyl-2-acylglycerol + UDP (R10804, EC 2.4.1.47). Catalysed by ceramide galactosyltransferase: ugt8.
4. Galactosyl-1-alkyl-2-acylglycerol => Seminolipid. 3'-Phosphoadenylyl sulfate + Galactosyl-1-alkyl-2-acylglycerol <=> Adenosine 3',5'-bisphosphate + Seminolipid (R10805, EC 2.8.2.11). Catalysed by galactosylceramide sulfotransferase: gal3st1a, 140358817, gal3st1b.

Further reactions:
* Sphingosine 1-phosphate => Ethanolamine phosphate. Sphingosine 1-phosphate <=> Ethanolamine phosphate + Hexadecenal (R06516, EC 4.1.2.27). Catalysed by sphinganine-1-phosphate aldolase: sgpl1 (140351347).
* Dihydroceramide => Sphinganine. Dihydroceramide + H2O <=> Fatty acid + Sphinganine (R06518, EC 3.5.1.23). Catalysed by dihydroceramidase: acer3 (140361121); acid ceramidase: asah1b; neutral ceramidase: asah2.
* Sphinganine 1-phosphate => Ethanolamine phosphate. Sphinganine 1-phosphate <=> Ethanolamine phosphate + Hexadecanal (R02464, EC 4.1.2.27). Catalysed by sphinganine-1-phosphate aldolase: sgpl1.
* Sphinganine 1-phosphate => Sphinganine. Sphinganine 1-phosphate + H2O <=> Sphinganine + Orthophosphate (R06520, EC 3.1.3.4). Catalysed by phospholipid phosphatase: plpp1a (140367942); sphingosine-1-phosphate phosphatase 1: sgpp1a (140357878), 140370811; sphingosine-1-phosphate phosphotase 2: sgpp2 (140371800).
* Phytoceramide => Phytosphingosine. Phytoceramide + H2O <=> Fatty acid + Phytosphingosine (R06528, EC 3.5.1.23). Catalysed by acid ceramidase: asah1b; neutral ceramidase: asah2.
* Ceramide 1-phosphate => N-Acylsphingosine. Ceramide 1-phosphate + H2O <=> N-Acylsphingosine + Orthophosphate (R06522, EC 3.1.3.4). Catalysed by phospholipid phosphatase: plpp1a; sphingosine-1-phosphate phosphatase 1: sgpp1a, 140370811; sphingosine-1-phosphate phosphotase 2: sgpp2.
* Galactosylceramide => N-Acylsphingosine. Galactosylceramide + H2O <=> D-Galactose + N-Acylsphingosine (R03617, EC 3.2.1.46). Catalysed by galactosylceramidase: galcb (140370728).
* Sphingomyelin => N-Acylsphingosine. Sphingomyelin + H2O <=> N-Acylsphingosine + Choline phosphate (R02541, EC 3.1.4.12). Catalysed by sphingomyelin phosphodiesterase: smpd1 (140360642); sphingomyelin phosphodiesterase 2: smpd2b (140365607); sphingomyelin phosphodiesterase 3: smpd3 (140348981), smpd5 (140374335); sphingomyelin phosphodiesterase 4: smpd4 (140365387).
* N-Acylsphingosine <=> Sphingomyelin. N-Acylsphingosine + Phosphatidylcholine <=> Sphingomyelin + 1,2-Diacyl-sn-glycerol (R08969, EC 2.7.8.27). Catalysed by sphingomyelin synthase / ceramide phosphoethanolamine synthase / phosphatidylethanolamine phospholipase C: sgms1a (140350928), 140371948, sgms2a (140377365).
* N-Acylsphingosine => Ceramide phosphoethanolamine. Phosphatidylethanolamine + N-Acylsphingosine <=> Ceramide phosphoethanolamine + 1,2-Diacyl-sn-glycerol (R13541, EC 2.7.8.48). Catalysed by sphingomyelin synthase / ceramide phosphoethanolamine synthase / phosphatidylethanolamine phospholipase C: sgms1a, 140371948, sgms2a.
* Digalactosylceramide => Galactosylceramide. Digalactosylceramide + H2O <=> Galactosylceramide + D-Galactose (R04019, EC 3.2.1.22). Catalysed by alpha-galactosidase: gla (140350140).
* Sulfatide => Galactosylceramide. Sulfatide + H2O <=> Galactosylceramide + Sulfate (R04856, EC 3.1.6.8). Catalysed by arylsulfatase A: 140349082.
* Digalactosylceramide => Digalactosylceramide sulfate. 3'-Phosphoadenylyl sulfate + Digalactosylceramide <=> Adenosine 3',5'-bisphosphate + Digalactosylceramide sulfate (R05105, EC 2.8.2.11). Catalysed by galactosylceramide sulfotransferase: gal3st1a, 140358817, gal3st1b.
* Sphingosine => N-Acylsphingosine. Acyl-CoA + Sphingosine <=> CoA + N-Acylsphingosine (R01496, EC 2.3.1.291, 2.3.1.297, 2.3.1.298, 2.3.1.299). Catalysed by sphingoid base N-stearoyltransferase: cers1; sphingoid base N-palmitoyltransferase: cers6, 140363259, cers5; very-long-chain ceramide synthase / ultra-long-chain ceramide synthase: cers3a.
* Sphingosine => Psychosine. UDP-alpha-D-galactose + Sphingosine <=> UDP + Psychosine (R01928, EC 2.4.1.47). Catalysed by ceramide galactosyltransferase: ugt8.
* Psychosine => Sphingosine. Psychosine + H2O <=> D-Galactose + Sphingosine (R13179, EC 3.2.1.46). Catalysed by galactosylceramidase: galcb.
* Glucosylceramide => N-Acylsphingosine. Glucosylceramide + H2O <=> D-Glucose + N-Acylsphingosine (R01498, EC 3.2.1.45). Catalysed by glucosylceramidase: gba1 (140373673); non-lysosomal glucosylceramidase: gba2 (140371897).
* Lactosylceramide => Glucosylceramide. Lactosylceramide + H2O <=> Glucosylceramide + D-Galactose (R03355, EC 3.2.1.23). Catalysed by beta-galactosidase: glb1 (140378207).
* Lactosylceramide => Lactosylceramide sulfate. 3'-Phosphoadenylyl sulfate + Lactosylceramide <=> Adenosine 3',5'-bisphosphate + Lactosylceramide sulfate (R12960, EC 2.8.2.11). Catalysed by galactosylceramide sulfotransferase: gal3st1a, 140358817, gal3st1b.
* Lactosylceramide sulfate => Lactosylceramide. Lactosylceramide sulfate + H2O <=> Lactosylceramide + Sulfate (R12961, EC 3.1.6.8). Catalysed by arylsulfatase A: 140349082.
* Lactosylceramide sulfate => Gangliotriaosylceramide-II3 sulfate. UDP-N-acetyl-D-galactosamine + Lactosylceramide sulfate <=> UDP + Gangliotriaosylceramide-II3 sulfate (R12962, EC 2.4.1.92). Catalysed by (N-Acetylneuraminyl)-galactosylglucosylceramide N-acetylgalactosaminyltransferase: b4galnt1a (140363421), b4galnt1b (140366079).
* Gangliotriaosylceramide-II3 sulfate => Lactosylceramide sulfate. Gangliotriaosylceramide-II3 sulfate + H2O <=> Lactosylceramide sulfate + N-Acetyl-D-galactosamine (R12963, EC 3.2.1.52). Catalysed by hexosaminidase: hexa (140349456), hexb (140367811).
* Sphingosine 1-phosphate => Sphingosine. Sphingosine 1-phosphate + H2O <=> Sphingosine + Orthophosphate (R06521, EC 3.1.3.4). Catalysed by phospholipid phosphatase: plpp1a; sphingosine-1-phosphate phosphatase 1: sgpp1a, 140370811; sphingosine-1-phosphate phosphotase 2: sgpp2.
* GM4 => Galactosylceramide. Galactosylceramide + N-Acetylneuraminate <=> GM4 + H2O (R04018, EC 3.2.1.18). Catalysed by sialidase-1: neu1 (140362117); sialidase-2/3/4: 140360831, neu4 (140369571).
* Globoside => alpha-D-Galactosyl-(1->4)-beta-D-galactosyl-(1->4)-beta-D-glucosyl-(1<->1)-ceramide. alpha-D-Galactosyl-(1->4)-beta-D-galactosyl-(1->4)-beta-D-glucosyl-(1<->1)-ceramide + N-Acetyl-D-galactosamine <=> Globoside + H2O (R04184, EC 3.2.1.52). Catalysed by hexosaminidase: hexa, hexb.
* alpha-D-Galactosyl-(1->4)-beta-D-galactosyl-(1->4)-beta-D-glucosyl-(1<->1)-ceramide => Lactosylceramide. alpha-D-Galactosyl-(1->4)-beta-D-galactosyl-(1->4)-beta-D-glucosyl-(1<->1)-ceramide + H2O <=> D-Galactose + Lactosylceramide (R03618, EC 3.2.1.22). Catalysed by alpha-galactosidase: gla.
* D-Galactosyl-N-acetyl-D-galactosaminyl-(N-acetylneuraminyl)-D-galactosyl-D-glucosylceramide => N-Acetyl-D-galactosaminyl-(N-acetylneuraminyl)-D-galactosyl-D-glucosylceramide. D-Galactosyl-N-acetyl-D-galactosaminyl-(N-acetylneuraminyl)-D-galactosyl-D-glucosylceramide + H2O <=> N-Acetyl-D-galactosaminyl-(N-acetylneuraminyl)-D-galactosyl-D-glucosylceramide + D-Galactose (R04633, EC 3.2.1.23). Catalysed by beta-galactosidase: glb1.
* N-Acetyl-D-galactosaminyl-(N-acetylneuraminyl)-D-galactosyl-D-glucosylceramide => GM3. N-Acetyl-D-galactosaminyl-(N-acetylneuraminyl)-D-galactosyl-D-glucosylceramide + H2O <=> GM3 + N-Acetyl-D-galactosamine (R04586, EC 3.2.1.52). Catalysed by hexosaminidase: hexa, hexb.
* GM3 => Lactosylceramide. Lactosylceramide + N-Acetylneuraminate <=> GM3 + H2O (R03491, EC 3.2.1.18). Catalysed by sialidase-1: neu1; sialidase-2/3/4: 140360831, neu4.
* GA1 => GA2. GA1 + H2O <=> GA2 + D-Galactose (R05112, EC 3.2.1.23). Catalysed by beta-galactosidase: glb1.
* GA2 => Lactosylceramide. GA2 + H2O <=> Lactosylceramide + N-Acetyl-D-galactosamine (R03492, EC 3.2.1.52). Catalysed by hexosaminidase: hexa, hexb.
* D-Glucosylsphingosine => Sphingosine. D-Glucosylsphingosine + H2O <=> D-Glucose + Sphingosine (R13178, EC 3.2.1.45). Catalysed by glucosylceramidase: gba1; non-lysosomal glucosylceramidase: gba2.

Other genes on the map:
* sftpbb (140346981): saposin [K12382]
* psap (140351560): saposin [K12382]
* sftpba (140367454): saposin [K12382]
* gm2a (140366280): ganglioside GM2 activator [K12383]

Modules complete in this genome:
* Lactosylceramide biosynthesis (M00066)
* Sphingosine biosynthesis (M00099)
* Sulfoglycolipids biosynthesis, ceramide/1-alkyl-2-acylglycerol => sulfatide/seminolipid (M00067)
* Ceramide biosynthesis (M00094)
